Coenzyme F0 biosynthesis in Cognatishimia activa

Class: Cofactor biosynthesis. Proteins placed by automatic annotation (unreviewed entries).

Member: 7,8-didemethyl-8-hydroxy-5-deazariboflavin synthase (EC 4.3.1.32). Genes: bioB (TA5114_03273, A0A0P1IUV2)
  5-amino-5-(4-hydroxybenzyl)-6-(D-ribitylimino)-5,6-dihydrouracil + S-adenosyl-L-methionine = 7,8-didemethyl-8-hydroxy-5-deazariboflavin + 5'-deoxyadenosine + L-methionine + NH4(+) + H(+) [RHEA:55204]
